syringetin biosynthesis

Organism: Helianthus annuus
Source: SunflowerCyc enzyme list, placed on PMN pathways by enzyme name (computationally predicted pathway/genome database)

Reactions in order:
1. (+)-dihydrokaempferol + NADPH + dioxygen => (+)-taxifolin + NADP+ + H2O (EC 1.14.13.21; RXN-525)
   enzyme: flavonoid 3'-monooxygenase, encoded by HanXRQChr04g0110961, HanXRQChr04g0120371, HanXRQChr09g0266651, HanXRQChr09g0270341, HanXRQChr05g0154851, HanXRQChr12g0360391, HanXRQChr14g0430831, HanXRQChr14g0432191, HanXRQChr17g0569041, HanXRQChr06g0171211, HanXRQChr02g0051171, HanXRQChr08g0233711, HanXRQChr08g0233771, HanXRQChr10g0312591
2. (+)-taxifolin + dioxygen + NADPH + H+ => (+)-dihydromyricetin + NADP+ + H2O (EC 1.14.13; RXN-13718)
   no enzyme is linked to this step in the database
3. (+)-dihydromyricetin + 2-oxoglutarate + dioxygen => myricetin + succinate + CO2 + H2O (EC 1.14.20.6; RXN-8450)
   no enzyme is linked to this step in the database
4. S-adenosyl-L-methionine + myricetin => H+ + laricitrin + S-adenosyl-L-homocysteine (EC 2.1.1.267; RXN-8451)
   no enzyme is linked to this step in the database
5. S-adenosyl-L-methionine + laricitrin => syringetin + S-adenosyl-L-homocysteine + H+ (EC 2.1.1.267; RXN-8452)
   no enzyme is linked to this step in the database

Genes (14): HanXRQChr04g0110961, HanXRQChr04g0120371, HanXRQChr09g0266651, HanXRQChr09g0270341, HanXRQChr05g0154851, HanXRQChr12g0360391, HanXRQChr14g0430831, HanXRQChr14g0432191, HanXRQChr17g0569041, HanXRQChr06g0171211, HanXRQChr02g0051171, HanXRQChr08g0233711, HanXRQChr08g0233771, HanXRQChr10g0312591

Identifier: PWY-5391
Pathway class: Flavonol Biosynthesis
Linked pathways: (+)-dihydrokaempferol -> flavonol biosynthesis
Evidence in the reference record: computational

Summary (from the reference record of this pathway):
General background: The 3',5'-methylated flavonol syringetin and its precursor myricetin has been found throughout the plant kingdom (e.g. [PMID 1367884] [PMID 10856635] [PMID 14690384] [PMID 15806302] but as for many other flavonoids the glycosylated derivatives occur more frequently than their aglycons. The occurrence of laricitrin, the 3'-monomethylated derivative of myricetin and direct precursor for syringetin has been verified during metabolic profiling in plants [PMID 17002441]. That demonstrates the existence of that compound (and its glucosides) on its own, indicating that laricitrin is not merely a transient intermediate of the pathway as assumed earlier. The pharmaceutical importance for human health has been demonstrated for many flavonols (for example pinobanksin biosynthesis, kaempferol glycoside biosynthesis (Arabidopsis), rutin biosynthesis). Similar reports exist with regard to myricetin and its methylated derivatives. The therapeutic potential of these compounds are considerable, as antioxidants as well as their use as anti-inflammatory, antiartherosclerotic and antithrombotic agents that have been revealed in related animal research (reviewed by [PMID 9251891]). Moreover, myricetin was found to reduce the danger of skin cancer, indicating its usefulness as an anticarcinogen [PMID 3128399]. About the pathway: The enzymatic step(s) representing the entry towards the biosynthetic route of syringetin are catalyzed by enzymes that form the intermediate dihydromyricetin. That is the first flavonol bearing three hydroxyl groups on the flavonoid B-ring. Dihydromyricetin is the branch point flavonol that is central to both the formation of syringetin and the biosynthesis of corresponding anthocyanins such as delphinidin (see anthocyanin biosynthesis (delphinidin 3-O-glucoside)) and derivatives thereof (e.g. petunidin, hirsutin, ternatin). The enzymes catalyzing the formation of dihydromyrecetin are cytochrome P450 dependent monooxygenases that either introduce two hydroxyl groups to dihydrokaempferol (flavonoid 3',5'-hydroxylases)(e.g. [PMID 10476065]) or form that compound using the successive interconnection of flavonoid 3'-hydroxylase (e.g. [PMID 10504566]) and flavonoid 3',5'-hydroxylase (e.g. [PMID 10567704]) via dihydroquercetin. The 2-oxoglutarate dependent flavonol synthase catalyzing the formation of flavonols from dihydroflavonols (EC 1.14.11.23) have been found in several plants [PMID 16556978] [PMID 12620339] [PMID 12782296] however the specific conversion of dihyromyricetin to myricetin remains to be corroborated. The final step in the pathway, the 3'- and 5'-O-methylation forming laricitrin and syringetin, respectively is carried out by a unique O-methyltransferase (CrOMT2) that catalyzes two consecutive methylation steps on the same substrate. It was demonstrated that dihydromyricetin was also a suitable substrate for this enzyme. The methylation pattern corresponds to the glycosides and anthocyanins found in Catharanthus roseus which supports the involvement of CrOMT2 in their biosynthesis [PMID 12482447].
